Lipoprotein biosynthesis (diacylglyceryl transfer) in Lichenicoccus roseus

Class: Protein modification. Proteins placed by automatic annotation (unreviewed entries).

Member: phosphatidylglycerol--prolipoprotein diacylglyceryl transferase (EC 2.5.1.145). Genes: lgt (FE263_19675, A0A5R9IZW0)
  L-cysteinyl-[prolipoprotein] + a 1,2-diacyl-sn-glycero-3-phospho-(1'-sn-glycerol) = an S-1,2-diacyl-sn-glyceryl-L-cysteinyl-[prolipoprotein] + sn-glycerol 1-phosphate + H(+) [RHEA:56712]
